L-valine biosynthesis in Enterococcus sulfureus ATCC 49903

Class: Amino-acid biosynthesis. Proteins placed by automatic annotation (unreviewed entries).

Sub-pathway: L-valine from pyruvate
Step 1 of 4: acetolactate synthase (EC 2.2.1.6). Genes: I573_02061 (S0KM35), I573_02062 (S0L2P2)
  2 pyruvate + H(+) = (2S)-2-acetolactate + CO2 [RHEA:25249]
Step 2 of 4: ketol-acid reductoisomerase (NADP(+)) (EC 1.1.1.86); ketol-acid reductoisomerase [NAD(P)(+)] (EC 1.1.1.383). Genes: ilvC (I573_02060, S0NNA2)
  (2R)-2,3-dihydroxy-3-methylbutanoate + NADP(+) = (2S)-2-acetolactate + NADPH + H(+) [RHEA:22068]
  (2R,3R)-2,3-dihydroxy-3-methylpentanoate + NADP(+) = (S)-2-ethyl-2-hydroxy-3-oxobutanoate + NADPH + H(+) [RHEA:13493]
Step 3 of 4: dihydroxy-acid dehydratase (EC 4.2.1.9). Genes: ilvD (I573_02063, S0KXJ6)
  (2R)-2,3-dihydroxy-3-methylbutanoate = 3-methyl-2-oxobutanoate + H2O [RHEA:24809]
  (2R,3R)-2,3-dihydroxy-3-methylpentanoate = (S)-3-methyl-2-oxopentanoate + H2O [RHEA:27694]
Step 4 of 4: branched-chain-amino-acid transaminase (EC 2.6.1.42). Genes: I573_00161 (S0PA02)
  L-isoleucine + 2-oxoglutarate = (S)-3-methyl-2-oxopentanoate + L-glutamate [RHEA:24801]
  L-leucine + 2-oxoglutarate = 4-methyl-2-oxopentanoate + L-glutamate [RHEA:18321]
  L-valine + 2-oxoglutarate = 3-methyl-2-oxobutanoate + L-glutamate [RHEA:24813]
